DTTP biosynthesis in Anaerocolumna cellulosilytica

Class: Pyrimidine metabolism. Proteins placed by automatic annotation (unreviewed entries).

Member: thymidylate synthase (EC 2.1.1.45). Genes: thyA1 (acsn021_34710, A0A6S6R9F8)
  dUMP + (6R)-5,10-methylene-5,6,7,8-tetrahydrofolate = 7,8-dihydrofolate + dTMP [RHEA:12104]
